Terpenoid backbone biosynthesis - Pseudoalteromonas viridis
KEGG pathway pvb00900
Organism: Pseudoalteromonas viridis (Prokaryotes > Bacteria > other Gammaproteobacteria > Pseudoalteromonas)
Genes are placed on KEGG's reference pathway by orthology. The organism may not use every step.
Class: Metabolism > Metabolism of terpenoids and polyketides

Terpenoids, also known as isoprenoids, are a large class of natural products consisting of isoprene (C5) units. There are two biosynthetic pathways, the mevalonate pathway and the non-mevalonate pathway or the MEP/DOXP pathway, for the terpenoid building blocks: isopentenyl diphosphate (IPP) and dimethylallyl diphosphate (DMAPP). The action of prenyltransferases then generates higher-order building blocks: geranyl diphosphate (GPP), farsenyl diphosphate (FPP), and geranylgeranyl diphosphate (GGPP), which are the precursors of monoterpenoids (C10), sesquiterpenoids (C15), and diterpenoids (C20), respectively. Condensation of these building blocks gives rise to the precursors of sterols (C30) and carotenoids (C40). The MEP/DOXP pathway is absent in higher animals and fungi, but in green plants the MEP/DOXP and mevalonate pathways co-exist in separate cellular compartments. The MEP/DOXP pathway, operating in the plastids, is responsible for the formation of essential oil monoterpenes and linalyl acetate, some sesquiterpenes, diterpenes, and carotenoids and phytol. The mevalonate pathway, operating in the cytosol, gives rise to triterpenes, sterols, and most sesquiterpenes.

C5 isoprenoid biosynthesis, non-mevalonate pathway (module M00096, partly present)
(1) D-Glyceraldehyde 3-phosphate + Pyruvate <=> 1-Deoxy-D-xylulose 5-phosphate. Pyruvate + D-Glyceraldehyde 3-phosphate <=> 1-Deoxy-D-xylulose 5-phosphate + CO2 (R05636, EC 2.2.1.7). Catalysed by 1-deoxy-D-xylulose-5-phosphate synthase: dxs (J5X90_09565).
(2) 1-Deoxy-D-xylulose 5-phosphate => 2-C-Methyl-D-erythritol 4-phosphate. Reaction R05688. No gene is listed for this step.
(3) 2-C-Methyl-D-erythritol 4-phosphate => 4-(Cytidine 5'-diphospho)-2-C-methyl-D-erythritol. 2-C-Methyl-D-erythritol 4-phosphate + CTP <=> 4-(Cytidine 5'-diphospho)-2-C-methyl-D-erythritol + Diphosphate (R05633, EC 2.7.7.60). Catalysed by 2-C-methyl-D-erythritol 4-phosphate cytidylyltransferase: ispD (J5X90_02490).
(4) 4-(Cytidine 5'-diphospho)-2-C-methyl-D-erythritol => 2-Phospho-4-(cytidine 5'-diphospho)-2-C-methyl-D-erythritol. 4-(Cytidine 5'-diphospho)-2-C-methyl-D-erythritol + ATP <=> 2-Phospho-4-(cytidine 5'-diphospho)-2-C-methyl-D-erythritol + ADP (R05634, EC 2.7.1.148). Catalysed by 4-diphosphocytidyl-2-C-methyl-D-erythritol kinase: ispE (J5X90_09750).
(5) 2-Phospho-4-(cytidine 5'-diphospho)-2-C-methyl-D-erythritol => 2-C-Methyl-D-erythritol 2,4-cyclodiphosphate. 2-Phospho-4-(cytidine 5'-diphospho)-2-C-methyl-D-erythritol <=> 2-C-Methyl-D-erythritol 2,4-cyclodiphosphate + CMP (R05637, EC 4.6.1.12). Catalysed by 2-C-methyl-D-erythritol 2,4-cyclodiphosphate synthase: ispF (J5X90_02485).
(6) 2-C-Methyl-D-erythritol 2,4-cyclodiphosphate => 1-Hydroxy-2-methyl-2-butenyl 4-diphosphate. 2-C-Methyl-D-erythritol 2,4-cyclodiphosphate + 2 Reduced ferredoxin <=> 1-Hydroxy-2-methyl-2-butenyl 4-diphosphate + H2O + 2 Oxidized ferredoxin (R08689, EC 1.17.7.1). Catalysed by (E)-4-hydroxy-3-methylbut-2-enyl-diphosphate synthase: ispG (J5X90_02210). Alternatively: 1-Hydroxy-2-methyl-2-butenyl 4-diphosphate + H2O + Oxidized flavodoxin <=> 2-C-Methyl-D-erythritol 2,4-cyclodiphosphate + Reduced flavodoxin (R10859, EC 1.17.7.3). Catalysed by (E)-4-hydroxy-3-methylbut-2-enyl-diphosphate synthase: ispG.
(7) 1-Hydroxy-2-methyl-2-butenyl 4-diphosphate => Isopentenyl diphosphate. 1-Hydroxy-2-methyl-2-butenyl 4-diphosphate + 2 Reduced ferredoxin + 2 H+ <=> Isopentenyl diphosphate + 2 Oxidized ferredoxin + H2O (R05884, EC 1.17.7.4). Catalysed by 4-hydroxy-3-methylbut-2-en-1-yl diphosphate reductase: ispH (J5X90_17955).
(8) Isopentenyl diphosphate <=> Dimethylallyl diphosphate. Reaction R01123. No gene is listed for this step.

C10-C20 isoprenoid biosynthesis, bacteria (module M00364, partly present)
(1) Dimethylallyl diphosphate + Isopentenyl diphosphate => Geranyl diphosphate. Dimethylallyl diphosphate + Isopentenyl diphosphate <=> Diphosphate + Geranyl diphosphate (R01658, EC 2.5.1.1). Catalysed by farnesyl diphosphate synthase: ispA (J5X90_09570).
(2) Geranyl diphosphate + Isopentenyl diphosphate => trans,trans-Farnesyl diphosphate. Geranyl diphosphate + Isopentenyl diphosphate <=> Diphosphate + trans,trans-Farnesyl diphosphate (R02003, EC 2.5.1.10). Catalysed by farnesyl diphosphate synthase: ispA.
(3) trans,trans-Farnesyl diphosphate + Isopentenyl diphosphate => Geranylgeranyl diphosphate. Reaction R02061. No gene is listed for this step.

Further reactions
- Acetyl-CoA <=> Acetoacetyl-CoA. 2 Acetyl-CoA <=> CoA + Acetoacetyl-CoA (R00238, EC 2.3.1.9). Catalysed by acetyl-CoA C-acetyltransferase: J5X90_16165.
- trans-Anhydromevalonate 5-phosphate => Isopentenyl phosphate. trans-Anhydromevalonate 5-phosphate <=> Isopentenyl phosphate + CO2 (R12895, EC 4.1.1.126). Catalysed by flavin prenyltransferase: J5X90_02840.
- 1-Hydroxy-2-methyl-2-butenyl 4-diphosphate => Dimethylallyl diphosphate. Dimethylallyl diphosphate + 2 Oxidized ferredoxin + H2O <=> 1-Hydroxy-2-methyl-2-butenyl 4-diphosphate + 2 Reduced ferredoxin + 2 H+ (R08210, EC 1.17.7.4). Catalysed by 4-hydroxy-3-methylbut-2-en-1-yl diphosphate reductase: ispH.
- trans,trans-Farnesyl diphosphate => di-trans,poly-cis-Undecaprenyl diphosphate. trans,trans-Farnesyl diphosphate + 8 Isopentenyl diphosphate <=> di-trans,poly-cis-Undecaprenyl diphosphate + 8 Diphosphate (R06447, EC 2.5.1.31). Catalysed by undecaprenyl diphosphate synthase: J5X90_12040.
- trans,trans-Farnesyl diphosphate => all-trans-Octaprenyl diphosphate. trans,trans-Farnesyl diphosphate + 5 Isopentenyl diphosphate <=> all-trans-Octaprenyl diphosphate + 5 Diphosphate (R09248, EC 2.5.1.90). Catalysed by octaprenyl-diphosphate synthase: ispB (J5X90_02990).

Compounds on the reference map, across all species
Pyruvate; Acetyl-CoA; D-Glyceraldehyde 3-phosphate; Isopentenyl diphosphate; Dimethylallyl diphosphate; Acetoacetyl-CoA; Geranyl diphosphate; Geranylgeranyl diphosphate; (S)-3-Hydroxy-3-methylglutaryl-CoA; (R)-Mevalonate; trans,trans-Farnesyl diphosphate; (R)-5-Phosphomevalonate; (2E,6E)-Farnesol; (R)-5-Diphosphomevalonate; all-trans-Hexaprenyl diphosphate; cis-1,4-Polyisoprene; 2-trans,6-trans-Farnesal; all-trans-Nonaprenyl diphosphate; all-trans-Octaprenyl diphosphate; all-trans-Heptaprenyl diphosphate; all-trans-Pentaprenyl diphosphate; Protein C-terminal S-farnesyl-L-cysteine; di-trans,poly-cis-Undecaprenyl diphosphate; Protein C-terminal S-farnesyl-L-cysteine methyl ester; Phytyl diphosphate; ditrans,polycis-Polyprenyl diphosphate; Polyprenol; 2-C-Methyl-D-erythritol 4-phosphate; 4-(Cytidine 5'-diphospho)-2-C-methyl-D-erythritol; 2-Phospho-4-(cytidine 5'-diphospho)-2-C-methyl-D-erythritol; 1-Deoxy-D-xylulose 5-phosphate; 2-C-Methyl-D-erythritol 2,4-cyclodiphosphate; 1-Hydroxy-2-methyl-2-butenyl 4-diphosphate; Isoprene; 2-cis,6-trans-Farnesyl diphosphate; all-trans-Decaprenyl diphosphate; trans,octacis-Decaprenyl diphosphate; Farnesylcysteine; 2-cis,6-cis-Farnesyl diphosphate; tritrans,heptacis-Undecaprenyl diphosphate; trans,polycis-Polyprenyl diphosphate; S-Farnesyl protein; trans,trans-Farnesyl phosphate; Isopentenyl phosphate; (R)-Mevalonate 3-phosphate; (R)-Mevalonate 3,5-bisphosphate; trans-Anhydromevalonate 5-phosphate

Related pathways
- Glycolysis / Gluconeogenesis; Ubiquinone and other terpenoid-quinone biosynthesis; Cysteine and methionine metabolism
